Organism: Asparagus officinalis
Source: MapMan bin assignment (PLAZA 5.0)

Genes assigned to this bin (1):
- evm.TU.AsparagusV1_06.557.V1.1

MapMan bin: Protein biosynthesis > translation elongation > eEF2 mRNA-translocation factor activity > regulatory eEF2 diphthamide-modification > diphthine amidation accessory protein (DPH7)
Identifier: 17.5.2.2.7
Parent bin: Protein biosynthesis > translation elongation > eEF2 mRNA-translocation factor activity > regulatory eEF2 diphthamide-modification
